Glycerol degradation via glycerol kinase pathway in Acidovorax kalamii

Class: Polyol metabolism. Proteins placed by automatic annotation (unreviewed entries).

Sub-pathway: sn-glycerol 3-phosphate from glycerol
Step 1 of 1: glycerol kinase (EC 2.7.1.30). Genes: glpK (CBY09_14835, A0A235EKH1)
  glycerol + ATP = sn-glycerol 3-phosphate + ADP + H(+) [RHEA:21644]
